2775496.3 (emmamglass/ProbioticsAndWomensHealth): Arachidonic acid metabolism
Organism: Mycobacterium senriense
8 reactions and 4 genes.
The model file names no subsystems; reactions are grouped by the subsystem or pathway that their identifiers have in BiGG, VMH, KEGG or MetaCyc, so a group may be only a fragment of its pathway.
Identifiers like tbh:Tbon_07320 are KEGG genes, often of other species, which seem to stand in for this genome's matching genes.

- 5,6-DHET => 5,6-EET + H2O in the cytosol. 5,6-EET hydrolase (EC 3.3.2.10), encoded by tbh:Tbon_07320.
- 11,12-DHET => 11,12-EET + H2O in the cytosol. 11,12-EET hydrolase (EC 3.3.2.10), encoded by tbh:Tbon_07320.
- 8,9-DHET => 8,9-EET + H2O in the cytosol. 8,9-EET hydrolase (EC 3.3.2.10), encoded by tbh:Tbon_07320.
- 14,15-DHET => 14,15-EET + H2O in the cytosol. 14,15-EET hydrolase (EC 3.3.2.10), encoded by tbh:Tbon_07320.
- Arachidonate + O2 => 15(S)-HPETE in the cytosol. Arachidonate:oxygen 15-oxidoreductase (EC 1.13.11.33), encoded by scu:SCE1572_24150.
- 2 GSH + 15(S)-HPETE => 15(S)-HETE + H2O + Oxidized glutathione in the cytosol. Glutathione: 15-HPETE oxidoreductase (EC 1.11.1.9), encoded by mmal:CKJ54_18880.
- Arachidonate + 2 O2 <=> PGG2 in the cytosol. Arachidonate:oxygen oxidoreductase (EC 1.14.99.1), encoded by mno:Mnod_6498.
- 5(S)-HPETE + 2 GSH => 5-HETE + H2O + Oxidized glutathione in the cytosol. Glutathione: 5-HPETE oxidoreductase (EC 1.11.1.9), encoded by mmal:CKJ54_18880.

Genes: tbh:Tbon_07320, scu:SCE1572_24150, mno:Mnod_6498, mmal:CKJ54_18880